Carotenoid biosynthesis - Bordetella hinzii
KEGG pathway bhz00906
Organism: Bordetella hinzii (Prokaryotes > Bacteria > Betaproteobacteria > Bordetella)
The steps and any description are KEGG's general ones. This genome's genes are matched to them by orthology.
Class: Metabolism > Metabolism of terpenoids and polyketides

[Reactions]
* Geranylgeranyl diphosphate => Prephytoene diphosphate. 2 Geranylgeranyl diphosphate <=> Diphosphate + Prephytoene diphosphate (R02065, EC 2.5.1.32). Catalysed by 15-cis-phytoene synthase: crtB_1 (ACR54_01345).
* Prephytoene diphosphate => 15-cis-Phytoene. Prephytoene diphosphate <=> Diphosphate + 15-cis-Phytoene (R04218, EC 2.5.1.32). Catalysed by 15-cis-phytoene synthase: crtB_1.
* Prephytoene diphosphate => 15-cis-Phytoene. Prephytoene diphosphate <=> all-trans-Phytoene + Diphosphate (R07270, EC 2.5.1.32). Catalysed by 15-cis-phytoene synthase: crtB_1.

[Compounds on the reference map, across all species]
Geranylgeranyl diphosphate; trans,trans-Farnesyl diphosphate; beta-Carotene; Prephytoene diphosphate; Presqualene diphosphate; all-trans-Phytoene; all-trans-Phytofluene; 15-cis-Phytoene; all-trans-zeta-Carotene; all-trans-Neurosporene; Lycopene; alpha-Carotene; beta-Zeacarotene; gamma-Carotene; Abscisate; Zeaxanthin; Antheraxanthin; Astaxanthin; Canthaxanthin; Capsanthin; Capsorubin; delta-Carotene; Zeinoxanthin; beta-Cryptoxanthin; Echinenone; Lutein; Neoxanthin; Neurosporaxanthin; Torulene; Violaxanthin; Strigol; Phaseic acid; 9'-cis-Neoxanthin; 9-cis-Violaxanthin; Xanthoxin; Xanthoxic acid; Abscisic aldehyde; Abscisic alcohol; 8'-Hydroxyabscisate; 9,9'-dicis-zeta-Carotene; 7,9,7',9'-tetracis-Lycopene; 1'-Hydroxy-gamma-carotene; 1'-Hydroxytorulene; 1'-Hydroxy-gamma-carotene glucoside; 1'-Hydroxy-gamma-carotene glucoside ester; 3,4-Dehydrolycopene; 3,4-Dehydrorhodopin; Anhydrorhodovibrin; Rhodovibrin; Hydroxyspirilloxanthin; Spirilloxanthin; 2-Ketospirilloxanthin; 2,2'-Diketospirilloxanthin; 3,4-Dihydroanhydrorhodovibrin; 3',4'-Dihydrorhodovibrin; 3,4,3',4'-Tetrahydrospirilloxanthin; Chloroxanthin; 3,4-Dihydrospheroidene; Demethylspheroidene; Spheroidene; Hydroxyspheroidene; Spheroidenone; Hydroxyspheroidenone; Chlorobactene; Hydroxychlorobactene; Hydroxychlorobactene glucoside; Hydroxychlorobactene glucoside ester; (2'S)-Deoxymyxol 2'-(2,4-di-O-methyl-alpha-L-fucoside); (3R,2'S)-Myxol 2'-(2,4-di-O-methyl-alpha-L-fucoside); (2'S)-Deoxymyxol 2'-alpha-L-fucoside; (3R,2'S)-Myxol 2'-alpha-L-fucoside; (3S,2'S)-4-Ketomyxol 2'-alpha-L-fucoside; Isorenieratene; 3'-Hydroxyechinenone; 3-Hydroxyechinenone; Phoenicoxanthin; Adonixanthin; Zeaxanthin diglucoside; Abscisic acid glucose ester; Dihydrophaseic acid; alpha-Cryptoxanthin; Thermocryptoxanthin; Thermozeaxanthin; Thermobiszeaxanthin; 4,4'-Diapophytoene; 4,4'-Diaponeurosporene; 4,4'-Diaponeurosporenic acid; Glucosyl-4,4'-diaponeurosporenoate; Staphyloxanthin; Rhodopinal; Rhodopinal glucoside; (2S,2'S)-Oscillol; (2S,2'S)-Oscillol 2,2'-di(alpha-L-fucoside); epsilon-Carotene; R.g.-Keto I; R.g.-Keto III; Thiothece-474; Okenone; Caloxanthin; Nostoxanthin; 7,8-Dihydro-beta-carotene; beta-Isorenieratene; Astaxanthin diester; Strigolactone ABC-rings; 5-Deoxystrigol; 7,9,9'-tricis-Neurosporene; 9,15,9'-tricis-zeta-Carotene; 15,9'-dicis-Phytofluene; 1-Hydroxy-1,2-dihydrolycopene; 4,4'-Diapolycopene; 4,4'-Diapolycopenedial; 4'-Apo-beta,psi-caroten-4'-al; 9-cis-beta-Carotene; 9-cis-10'-Apo-beta-carotenal; Carlactone; 4,4'-Diapolycopene-4,4'-dioate; Dihydroisopentenyldehydrorhodopin; Isopentenyldehydrorhodopin; Dihydrobisanhydrobacterioruberin; 1'-Hydroxy-1',2'-dihydro-beta,psi-caroten-4'-one; Bisanhydrobacterioruberin; Monoanhydrobacterioruberin; Bacterioruberin

[Related pathways]
* Terpenoid backbone biosynthesis
